External stimuli response > pathogen > defense mechanisms > systemic acquired resistance (SAR) > NPR1-interactive transcription factor (TGA)
Setaria italica, MapMan bin assignment (PLAZA 5.0)

Identifier: 26.9.3.1.2
Parent bin: External stimuli response > pathogen > defense mechanisms > systemic acquired resistance (SAR)

Genes assigned to this bin (6):
Seita.2G438700 Seita.3G195300 Seita.4G118000 Seita.5G038900 Seita.5G353800 Seita.9G424200
